Oxidoreductases: acting on the CH-CH group of donors (EC 1.3) in the metabolic network rhea_ENTFA of Enterococcus faecalis (strain ATCC 700802 / V583)

- UDP-N-acetylmuramate dehydrogenase: UDP-N-acetyl-alpha-D-muramate + NADP(+) <=> NADPH + H(+) + UDP-N-acetyl-3-O-(1-carboxyvinyl)-alpha-D-glucosamine [generic compartment 1]. Genes: EF_2733. EC 1.3.1.98
- enoyl-[acyl-carrier-protein] reductase (NADH): a (2E)-enoyl-[ACP] + NADH <=> a 2,3-saturated acyl-[ACP] + NAD(+) [generic compartment 1]. Genes: EF_0282. EC 1.3.1.9
- dihydroorotate dehydrogenase (NAD(+)): NADH + H(+) + orotate <=> NAD(+) + (S)-dihydroorotate [generic compartment 1]. Genes: EF_1714. EC 1.3.1.14
- dihydroorotate oxidase (fumarate): (S)-dihydroorotate + fumarate <=> orotate + succinate [generic compartment 1]. Genes: EF_0285. EC 1.3.98.1
